Multi-process regulation > Programmed Cell Death (PCD) system > vacuole-mediated cell death
Helianthus annuus, MapMan bin assignment (PLAZA 5.0)

Identifier: 27.2.4
Parent bin: Multi-process regulation > Programmed Cell Death (PCD) system
Child terms with annotated genes: Multi-process regulation > Programmed Cell Death (PCD) system > vacuole-mediated cell death > cysteine proteinase (VPE) (16); Multi-process regulation > Programmed Cell Death (PCD) system > vacuole-mediated cell death > metacaspase-like regulator (MCP1) (9); Multi-process regulation > Programmed Cell Death (PCD) system > vacuole-mediated cell death > metacaspase-like regulator (MCP2) (4); Multi-process regulation > Programmed Cell Death (PCD) system > vacuole-mediated cell death > cysteine protease (XCP) (3)

Multi-process regulation > Programmed Cell Death (PCD) system > vacuole-mediated cell death > cysteine proteinase (VPE) (16):
HanXRQChr02g0047971 HanXRQChr02g0047981 HanXRQChr03g0078801 HanXRQChr03g0087901 HanXRQChr03g0087911 HanXRQChr03g0087921 HanXRQChr03g0087931 HanXRQChr03g0087941 HanXRQChr03g0087951 HanXRQChr06g0164151 HanXRQChr06g0164161 HanXRQChr09g0251151 HanXRQChr13g0417121 HanXRQChr13g0417231 HanXRQChr17g0548711 HanXRQChr17g0549621

Multi-process regulation > Programmed Cell Death (PCD) system > vacuole-mediated cell death > metacaspase-like regulator (MCP1) (9):
- HanXRQChr01g0015521
- HanXRQChr03g0067571
- HanXRQChr09g0252371
- HanXRQChr09g0252381
- HanXRQChr11g0338081
- HanXRQChr11g0338101
- HanXRQChr13g0420781
- HanXRQChr16g0514771
- HanXRQChr16g0520971

Multi-process regulation > Programmed Cell Death (PCD) system > vacuole-mediated cell death > metacaspase-like regulator (MCP2) (4):
HanXRQChr01g0018051, HanXRQChr06g0182201, HanXRQChr11g0331721, HanXRQChr16g0520371

Multi-process regulation > Programmed Cell Death (PCD) system > vacuole-mediated cell death > cysteine protease (XCP) (3):
- HanXRQChr14g0427921
- HanXRQChr16g0506181
- HanXRQChr16g0517581
